A KEGG organism pathway
Organism: Cohnella sp. LGH (Prokaryotes > Bacteria > Bacilli > Cohnella)
The steps and any description are KEGG's general ones. This genome's genes are matched to them by orthology.
Only part of this genome's gene assignments is listed here.

Genes
- rpoB (J4772_32570): DNA-directed RNA polymerase subunit beta [K03043; EC 2.7.7.6]
- rpoC (J4772_32565): DNA-directed RNA polymerase subunit beta' [K03046; EC 2.7.7.6]

The pathway described above: RNA polymerase - Cohnella sp. LGH
KEGG pathway cohl03020
Class: Genetic Information Processing > Transcription
